Citric acid cycle in Clostridium disporicum 2789STDY5608827
Subsystem of AGORA2 Clostridium disporicum 2789STDY5608827, a genome-scale metabolic model of Clostridium disporicum 2789STDY5608827, version 2.01. It holds 9 reactions and 3 genes.

- FADH2 + Ubiquinone-8 <=> FAD + Ubiquinol-8 in the cytosol. succinate dehyrdogenase (EC 1.3.99.1), encoded by ARA36_RS17265 and unknown gene. MetaNetX MNXR84240.
- Fumarate + Menaquinol 8 => Menaquinone 8 + Succinate in the cytosol. fumarate reductase (EC 1.3.99.1), encoded by ARA36_RS17265 or (ARA36_RS17265 and unknown gene). MetaNetX MNXR26704.
- FAD + Succinate <=> FADH2 + Fumarate in the cytosol. succinate dehydrogenase (EC 1.3.5.2), encoded by unknown genes and ARA36_RS17265. MetaNetX MNXR82874.
- 2-Demethylmenaquinol 8 + Fumarate => 2-Demethylmenaquinone 8 + Succinate in the cytosol. fumarate reductase (EC 1.3.99.1), encoded by ARA36_RS17265 or (ARA36_RS17265 and unknown gene). MetaNetX MNXR69006.
- Ubiquinone-8 + Succinate => Fumarate + Ubiquinol-8 in the cytosol. succinate dehydrogenase (irreversible) (EC 1.3.5.2), encoded by ARA36_RS17265 or (ARA36_RS17265 and unknown gene). MetaNetX MNXR69008.
- Fumarate + Ubiquinol-8 => Ubiquinone-8 + Succinate in the cytosol. fumarate reductase (EC 1.3.99.1), no gene assigned.
- Fumarate + H2O <=> L-malate in the cytosol. Fumarase (EC 4.2.1.2), encoded by ARA36_RS12395 or ARA36_RS12400. Rhea 12463; KEGG R01082; MetaNetX MNXR99705.
- L-malate + NAD+ <=> H+ + NADH + Oxaloacetate in the cytosol. Malate Dehydrogenase (EC 1.1.1.299, 1.1.1.37), no gene assigned. Rhea 21435; KEGG R00342; MetaNetX MNXR101439.
- ATP + Oxaloacetate => ADP + CO2 + Phosphoenolpyruvate in the cytosol. phosphoenolpyruvate carboxykinase (EC 4.1.1.49), no gene assigned.

Genes: ARA36_RS17265, ARA36_RS12395, ARA36_RS12400